Organism: Medicago truncatula
Source: MapMan bin assignment (PLAZA 5.0)

Genes assigned to this bin (1):
- Medtr5g085250

MapMan bin: External stimuli response > light > red/far red light > substrate adaptor module of CUL4-DDB1 ubiquitin ligase complex > component COP1
Identifier: 26.1.1.3.1
Parent bin: External stimuli response > light > red/far red light > substrate adaptor module of CUL4-DDB1 ubiquitin ligase complex
